GMP biosynthesis via salvage pathway in Thalassobius vesicularis

Class: Purine metabolism. Proteins placed by automatic annotation (unreviewed entries).

Sub-pathway: GMP from guanine
Step 1 of 1: hypoxanthine phosphoribosyltransferase (EC 2.4.2.8); xanthine phosphoribosyltransferase (EC 2.4.2.22). Genes: gpt (E7681_07175, A0A4S3MBL1)
  IMP + diphosphate = hypoxanthine + 5-phospho-alpha-D-ribose 1-diphosphate [RHEA:17973]
  GMP + diphosphate = guanine + 5-phospho-alpha-D-ribose 1-diphosphate [RHEA:25424]
  XMP + diphosphate = xanthine + 5-phospho-alpha-D-ribose 1-diphosphate [RHEA:10800]
